Amino acid metabolism > biosynthesis > aspartate family > aspartate-derived amino acids > isoleucine > acetolactate synthase complex
Triticum dicoccoides, MapMan bin assignment (PLAZA 5.0)

Identifier: 4.1.2.2.8.3
Parent bin: Amino acid metabolism > biosynthesis > aspartate family > aspartate-derived amino acids > isoleucine
Child terms with annotated genes: Amino acid metabolism > biosynthesis > aspartate family > aspartate-derived amino acids > isoleucine > acetolactate synthase complex > catalytic subunit (2); Amino acid metabolism > biosynthesis > aspartate family > aspartate-derived amino acids > isoleucine > acetolactate synthase complex > regulatory subunit (5)

Amino acid metabolism > biosynthesis > aspartate family > aspartate-derived amino acids > isoleucine > acetolactate synthase complex > catalytic subunit (2):
TRIDC6AG043980, TRIDC6BG051840

Amino acid metabolism > biosynthesis > aspartate family > aspartate-derived amino acids > isoleucine > acetolactate synthase complex > regulatory subunit (5):
TRIDC6BG040330, TRIDC4AG036360, TRIDC6BG050120, TRIDC4BG013400, TRIDC6AG033810
